Organism: Canis lupus familiaris

Receptors in cell-cell communication lists:
1. CD151: listed by ConnectomeDB2025; inferred from the human pair; PMID 16200075
2. CD44 (CD44 antigen (Fragment)): listed by ConnectomeDB2025; inferred from the human pair; PMID 11825873

Ligand: MMP7